Organism: Aegilops tauschii
Source: MapMan bin assignment (PLAZA 5.0)

Core components (10):
AET5Gv20419300, AET3Gv20745300, AET5Gv20171900, AET1Gv20751100, AET2Gv20895800, AET5Gv20890600, AET7Gv20859800, AET5Gv21025900, AET7Gv20540900, AET5Gv20884400

Associated factors (14):
AET0Gv20168300, AET1Gv20275200, AET1Gv20634900, AET2Gv20212300, AET2Gv20358200, AET2Gv20431000, AET2Gv20494000, AET2Gv20711300, AET3Gv20902000, AET4Gv20181900, AET5Gv20492800, AET5Gv21031500, AET5Gv21097400, AET7Gv20255500

MapMan bin: Chromatin organisation > post-translational histone modification > PRC1 bifunctional histone ubiquitination and methylation reader complex
Identifier: 12.3.6
Parent bin: Chromatin organisation > post-translational histone modification
Child terms with annotated genes: Chromatin organisation > post-translational histone modification > PRC1 bifunctional histone ubiquitination and methylation reader complex > core components (10); Chromatin organisation > post-translational histone modification > PRC1 bifunctional histone ubiquitination and methylation reader complex > associated factors (14)
